Biosynthesis of siderophore group nonribosomal peptides - Vibrio ruber
KEGG pathway vru01053
Organism: Vibrio ruber (Prokaryotes > Bacteria > other Gammaproteobacteria > Vibrio)
The steps and any description are KEGG's general ones. This genome's genes are matched to them by orthology.
Class: Metabolism > Metabolism of terpenoids and polyketides

Reactions
  Chorismate <=> Isochorismate (R01717, EC 5.4.4.2). Catalysed by isochorismate synthase: RND59_14950; menaquinone-specific isochorismate synthase: RND59_00425.
  Isochorismate => (2S,3S)-2,3-Dihydro-2,3-dihydroxybenzoate. Isochorismate + H2O <=> (2S,3S)-2,3-Dihydro-2,3-dihydroxybenzoate + Pyruvate (R03037, EC 3.3.2.1). Catalysed by bifunctional isochorismate lyase / aryl carrier protein: RND59_14960.
  (2S,3S)-2,3-Dihydro-2,3-dihydroxybenzoate => 2,3-Dihydroxybenzoate. (2S,3S)-2,3-Dihydro-2,3-dihydroxybenzoate + NAD+ <=> 2,3-Dihydroxybenzoate + NADH + H+ (R01505, EC 1.3.1.28). Catalysed by 2,3-dihydro-2,3-dihydroxybenzoate dehydrogenase: RND59_14945, RND59_08005.
  2,3-Dihydroxybenzoate => Enterochelin. 6 ATP + 3 2,3-Dihydroxybenzoate + 3 L-Serine <=> Enterochelin + 6 AMP + 6 Diphosphate (R07644, EC 6.3.2.14). Catalysed by bifunctional isochorismate lyase / aryl carrier protein: RND59_14960; enterobactin synthetase component D / holo-[acyl-carrier protein] synthase: RND59_06945; 2,3-dihydroxybenzoate---[aryl-carrier protein] ligase: RND59_14955.
